Amino acid metabolism > degradation > lysine > piperideine-6-carboxylate dehydrogenase
Sequoiadendron giganteum, MapMan bin assignment (PLAZA 5.0)

Identifier: 4.2.4.2
Parent bin: Amino acid metabolism > degradation > lysine

Genes assigned to this bin (1):
- SEGI_07673
